UDP-N-acetyl-alpha-D-glucosamine biosynthesis in Trichophyton verrucosum HKI 0517

Class: Nucleotide-sugar biosynthesis. Proteins placed by automatic annotation (unreviewed entries).

Sub-pathway: N-acetyl-alpha-D-glucosamine 1-phosphate from alpha-D-glucosamine 6-phosphate (route I)
Step 1 of 2: glucosamine-phosphate N-acetyltransferase (EC 2.3.1.4). Genes: TRV_05802 (D4DF57)
  D-glucosamine 6-phosphate + acetyl-CoA = N-acetyl-D-glucosamine 6-phosphate + CoA + H(+) [RHEA:10292]
Step 2 of 2: phosphoacetylglucosamine mutase (EC 5.4.2.3). Genes: TRV_03841 (D4D9P8)
  N-acetyl-alpha-D-glucosamine 1-phosphate = N-acetyl-D-glucosamine 6-phosphate [RHEA:23804]

Sub-pathway: alpha-D-glucosamine 6-phosphate from D-fructose 6-phosphate
Step 1 of 1: glutamine--fructose-6-phosphate transaminase (isomerizing) (EC 2.6.1.16). Genes: TRV_06467 (D4DH12)
  D-fructose 6-phosphate + L-glutamine = D-glucosamine 6-phosphate + L-glutamate [RHEA:13237]

Not placed at a step:
Other members. Genes: TRV_07689 (D4DKG7)
